Dimethylallyl diphosphate biosynthesis in Mucilaginibacter oryzae

Class: Isoprenoid biosynthesis. Proteins placed by automatic annotation (unreviewed entries).

Other members. Genes: LX99_01711 (A0A316HDL7)
